# Protein biosynthesis > ribosome biogenesis > large ribosomal subunit (LSU) > LSU proteome > component RPL35

Organism: Sequoiadendron giganteum
Source: MapMan bin assignment (PLAZA 5.0)

Genes assigned to this bin (1):
- SEGI_09963

Identifier: 17.1.2.1.35
Parent bin: Protein biosynthesis > ribosome biogenesis > large ribosomal subunit (LSU) > LSU proteome
